S-adenosyl-L-methionine biosynthesis in Sphingomonas rhizophila

Class: Amino-acid biosynthesis. Proteins placed by automatic annotation (unreviewed entries).

Sub-pathway: S-adenosyl-L-methionine from L-methionine
Step 1 of 1: methionine adenosyltransferase (EC 2.5.1.6). Genes: metK (H9L12_02120, A0A7G9SC60)
  L-methionine + ATP + H2O = S-adenosyl-L-methionine + phosphate + diphosphate [RHEA:21080]
